Organism: Aspergillus awamori. Proteins placed by automatic annotation (unreviewed entries).

Other members. Genes: AAWM_03518 (A0A401KMY5), AAWM_04028 (A0A401KPC1), AAWM_04247 (A0A401KQ49), AAWM_09478 (A0A401L4U2), AAWM_09873 (A0A401L659)

Pathway: N-glycan degradation (glycan metabolism) in Aspergillus awamori.
